N-acetylneuraminate degradation in Bifidobacterium callitrichos

Class: Amino-sugar metabolism. Proteins placed by automatic annotation (unreviewed entries).

Sub-pathway: D-fructose 6-phosphate from N-acetylneuraminate
Step 5 of 5: glucosamine-6-phosphate deaminase (EC 3.5.99.6). Genes: nagB (CPA40_06280, A0A2T3GA00), nagB (CPA40_05730, A0A2T3GAN7), nagB (CPA40_02925, A0A2T3GBS6)
  alpha-D-glucosamine 6-phosphate + H2O = beta-D-fructose 6-phosphate + NH4(+) [RHEA:12172]
